Glycerolipid metabolism - Francisella opportunistica
KEGG pathway foo00561
Organism: Francisella opportunistica (Prokaryotes > Bacteria > other Gammaproteobacteria > Francisella)
Derived from the reference map by orthology, which does not show that the pathway is active here.
Class: Metabolism > Lipid metabolism

[Reactions]
- 1-Acyl-sn-glycerol 3-phosphate => Phosphatidate. Phosphatidate + CoA <=> 1-Acyl-sn-glycerol 3-phosphate + Acyl-CoA (R02241, EC 2.3.1.51). Catalysed by 1-acyl-sn-glycerol-3-phosphate acyltransferase: CGC45_08815, CGC45_08820.
- Glycerol => sn-Glycerol 3-phosphate. ATP + Glycerol <=> ADP + sn-Glycerol 3-phosphate (R00847, EC 2.7.1.30). Catalysed by glycerol kinase: glpK (CGC45_07865).
- Acyl phosphate + sn-Glycerol 3-phosphate => 1-Acyl-sn-glycerol 3-phosphate. Acyl phosphate + sn-Glycerol 3-phosphate <=> 1-Acyl-sn-glycerol 3-phosphate + Orthophosphate (R12241, EC 2.3.1.275). Catalysed by acyl phosphate:glycerol-3-phosphate acyltransferase: plsY (CGC45_05635).
- Acyl-[acyl-carrier protein] => Acyl phosphate. Acyl-[acyl-carrier protein] + Orthophosphate <=> Acyl phosphate + Acyl-carrier protein (R12240, EC 2.3.1.274). Catalysed by phosphate acyltransferase: CGC45_02285.
